UMP biosynthesis via salvage pathway in Bacteroides oleiciplenus YIT 12058

Class: Pyrimidine metabolism. Proteins placed by automatic annotation (unreviewed entries).

Sub-pathway: UMP from uridine
Step 1 of 1: uridine/cytidine kinase (EC 2.7.1.48). Genes: HMPREF9447_03777 (K9DWU9)
  uridine + ATP = UMP + ADP + H(+) [RHEA:16825]
  cytidine + ATP = CMP + ADP + H(+) [RHEA:24674]
